beta-Lactam resistance - Utexia brackfieldae
KEGG pathway ubr01501
Organism: Utexia brackfieldae (Prokaryotes > Bacteria > other Gammaproteobacteria > Utexia)
Projected from a reference pathway through KEGG orthologs, so not all of it need apply to this organism.
Only part of this genome's gene assignments is listed here.
Class: Human Diseases > Drug resistance: antimicrobial

The beta-lactam antibiotics are the most widely used group of antibiotics, which exert their effect by interfering with the structural crosslinking of peptidoglycans in bacterial cell walls. Over the past decades, a rapid increase in the number of beta-lactam-resistant clinical isolates is observed. Bacterial resistance to beta-lactam antibiotics can be achieved by any of the following strategies: producing inactivating enzymes called beta-lactamases, altering the beta-lactam targets of penicillin-binding proteins (PBPs), reducing transport of beta-lactams into the periplasmic space via changes in porins, and using the mechanisms for exclusion of beta-lactams by way of efflux pumps. Resistance may result from intrinsic properties of organisms, through gene mutations, and through plasmid- and transposon-specified genes.

Interactions and regulation (reference wiring, genes placed by orthology):
- Key: -> activation, -| inhibition, => induced expression, =| repressed expression, --- binding, -+- dissociation, ..> indirect effect, -/- lost interaction, ... state change.
- beta-Lactam antibiotics -| mrdA; ftsI; tolC

Genes:
- nagZ (RHO15_08090): beta-N-acetylhexosaminidase [K01207; EC 3.2.1.52]
- ftsI (RHO15_04155): cell division protein FtsI (penicillin-binding protein 3) [K03587; EC 3.4.16.4]
- mrdA (RHO15_02380): penicillin-binding protein 2 [K05515; EC 3.4.16.4]
- tolC (RHO15_09135): outer membrane protein [K12340]
